Organism: Cotesia congregata. Proteins placed by automatic annotation (unreviewed entries).

Other members. Genes: HICCMSTLAB_LOCUS4193 (A0A8J2H9P9), HICCMSTLAB_LOCUS10098 (A0A8J2HH14), HICCMSTLAB_LOCUS10094 (A0A8J2HP36), HICCMSTLAB_LOCUS10030 (A0A8J2MPY9), HICCMSTLAB_LOCUS8107 (A0A8J2MUC8)

Pathway: protein sumoylation (protein modification) in Cotesia congregata.
